cellulose biosynthesis

Organism: Oryza sativa japonica Nipponbare
Source: RiceCyc 3.0 (computationally predicted pathway/genome database)

Identifier: PWY-1001
Pathway class: Primary cell wall; Sugars; Secondary cell wall
Expected taxonomic range: Embryophyta
Evidence: computational

Reaction steps:
1. (1-4-β-D-glucan)(m+n) + H2O => (1-4-β-D-glucan)(m) + (1-4-β-D-glucan)(n) (EC 3.2.1.4; RXN-2043)
   enzyme: hydrolase, hydrolyzing O-glycosyl compounds, encoded by LOC_Os09g36060.1 (LOC_OS09G36060.1), LOC_Os05g03840.1 (LOC_OS05G03840.1), LOC_Os04g36610.1 (LOC_OS04G36610.1), LOC_Os02g53820.1 (LOC_OS02G53820.1), LOC_Os01g12070.1 (LOC_OS01G12070.1)
   enzyme: cellulase, encoded by LOC_Os03g21210.1 (LOC_OS03G21210.1), LOC_Os03g52630.1 (LOC_OS03G52630.1), LOC_Os06g14540.1 (LOC_OS06G14540.1), LOC_Os05g31140.1 (LOC_OS05G31140.1), LOC_Os03g56130.1 (LOC_OS03G56130.1), LOC_Os03g40330.1 (LOC_OS03G40330.1), LOC_Os02g50040.1 (LOC_OS02G50040.1), LOC_Os01g71860.1 (LOC_OS01G71860.1), LOC_Os01g71830.1 (LOC_OS01G71830.1), LOC_Os01g71820.1 (LOC_OS01G71820.1), LOC_Os01g71810.1 (LOC_OS01G71810.1), LOC_Os01g71690.1 (LOC_OS01G71690.1), LOC_Os01g71680.1 (LOC_OS01G71680.1), LOC_Os01g71670.1 (LOC_OS01G71670.1), LOC_Os01g71650.1 (LOC_OS01G71650.1), LOC_Os01g71474.1 (LOC_OS01G71474.1), LOC_Os01g71410.1 (LOC_OS01G71410.1), LOC_Os01g71400.1 (LOC_OS01G71400.1), LOC_Os01g71380.1 (LOC_OS01G71380.1), LOC_Os01g71350.1 (LOC_OS01G71350.1), LOC_Os01g71340.1 (LOC_OS01G71340.1), LOC_Os01g51570.1 (LOC_OS01G51570.1), LOC_Os01g21070.1 (LOC_OS01G21070.1)
   enzyme: cellulase containing protein, expressed, encoded by LOC_Os10g22570.1 (LOC_OS10G22570.1), LOC_Os05g15510.1 (LOC_OS05G15510.1)
2. UDP-D-glucose + a 1,4-β-D-glucan => UDP + a 1,4-β-D-glucan (EC 2.4.1.12; CELLULOSE-SYNTHASE-(UDP-FORMING)-RXN)
   no enzyme is linked to this step in the database

Genes (67): LOC_Os09g36060.1, LOC_Os05g03840.1, LOC_Os04g36610.1, LOC_Os03g21210.1, LOC_Os03g52630.1, LOC_Os10g22570.1, LOC_Os02g53820.1, LOC_Os06g14540.1, LOC_Os05g31140.1, LOC_Os05g15510.1, LOC_Os03g56130.1, LOC_Os03g40330.1, LOC_Os02g50040.1, LOC_Os01g71860.1, LOC_Os01g71830.1, LOC_Os01g71820.1, LOC_Os01g71810.1, LOC_Os01g71690.1, LOC_Os01g71680.1, LOC_Os01g71670.1, LOC_Os01g71650.1, LOC_Os01g71474.1, LOC_Os01g71410.1, LOC_Os01g71400.1, LOC_Os01g71380.1, LOC_Os01g71350.1, LOC_Os01g71340.1, LOC_Os01g51570.1, LOC_Os01g12070.1, LOC_Os01g21070.1, LOC_Os01g54620.1, LOC_Os02g49332.1, LOC_Os03g62090.1, LOC_Os03g59340.1, LOC_Os04g35030.1, LOC_Os04g35020.1, LOC_Os05g08370.1, LOC_Os06g39970.1, LOC_Os06g22980.1, LOC_Os06g11050.1, LOC_Os06g02180.1, LOC_Os07g36750.1, LOC_Os07g36740.1, LOC_Os07g36700.1, LOC_Os07g36690.1, LOC_Os07g36680.1, LOC_Os07g36630.1, LOC_Os07g36610.1, LOC_Os07g24190.1, LOC_Os07g14850.1, LOC_Os07g10770.1, LOC_Os08g25710.1, LOC_Os08g06380.1, LOC_Os09g30130.1, LOC_Os09g30120.1, LOC_Os09g25490.1, LOC_Os10g42750.1, LOC_Os10g32980.1, LOC_Os10g20260.1, LOC_Os10g20090.1, LOC_Os12g36890.1, LOC_Os12g29300.1, LOC_Os01g56130.1, LOC_Os02g09930.1, LOC_Os02g51060.1, LOC_Os05g43530.1, LOC_Os09g25900.1
